Organism: Homo sapiens
Category: Metabolite Pathway / Metabolic

Summary
15-Methylhenicosanoylcarnitine is an acylcarnitine. The general role of acylcarnitines is to transport acyl-groups, organic acids and fatty acids, from the cytoplasm into the mitochondria so that they can be broken down to produce energy. As part of this process, 15-methylhenicosanoic acid is first transported into the cell via the long-chain fatty acid transport protein 1 (FATP1). Once inside the cell it undergoes a reaction to form an acyl-CoA derivative called 15-methylhenicosanoyl-CoA. This reaction is facilitated by the long-chain fatty-acid CoA ligase 1 protein, which adds a CoA moiety to appropriate acyl groups. Many acyl-CoA groups will then further react with other zwitterionic compounds such as carnitine (to form acylcarnitines) and amino acids (to form acyl amides). The carnitine needed to form acylcarnitines inside the cell is transported into the cell by the organic cation/carnitine transporter 2. In forming an acylcarnitine derivative, 15-methylhenicosanoyl-CoA reacts with L-carnitine to form 15-methylhenicosanoylcarnitine. This reaction is catalyzed by carnitine O-palmitoyltransferase. This enzyme resides in the mitochondrial outer membrane. While this reaction takes place, the 15-methylhenicosanoylcarnitine is moved into the mitochondrial intermembrane space. Following the reaction, the newly synthesized acylcarnitine is transported into the mitochondrial matrix by a mitochondrial carnitine/acylcarnitine carrier protein found in the mitochondrial inner membrane. Once in the matrix, 15-methylhenicosanoylcarnitine can react with the carnitine O-palmitoyltransferase 2 enzyme found in the mitochondrial inner membrane to once again form 15-methylhenicosanoyl-CoA and L-carnitine. 15-Methylhenicosanoyl-CoA then enters into the mitochondrial beta-oxidation pathway to form aceytl-CoA. Acetyl-CoA can go on to enter the TCA cycle, or it can react with L-carnitine to form L-acetylcarnitine in a reaction catalyzed by Carnitine O-acetyltransferase. This reaction can occur in both directions, and L-acetylcarnitine and CoA can react to form acetyl-CoA and L-carnitine in certain circumstances. Finally, acetyl-CoA in the cytosol can be catalyzed by acetyl-CoA carboxylase 1 to form malonyl-CoA, which inhibits the action of carnitine O-palmitoyltransferase 1, thereby preventing 15-methylhenicosanoylcarnitine from forming and thereby preventing it from being transported into the mitochondria.

Reactions among these elements
1. Malonyl-CoA => Acetyl-CoA + Carbon dioxide; catalysed by Malonyl-CoA decarboxylase, mitochondrial (MLYCD)
2. Acetyl-CoA + L-Carnitine <=> L-Acetylcarnitine + Coenzyme A; catalysed by Carnitine O-acetyltransferase (CRAT)
3. L-Acetylcarnitine + L-Carnitine => Acetyl-CoA + Coenzyme A; catalysed by Carnitine O-acetyltransferase (CRAT)
4. Acetyl-CoA => Malonyl-CoA; catalysed by Acetyl-CoA carboxylase 1 (ACACA)

Proteins
Carnitine O-palmitoyltransferase 1, liver isoform (CPT1A, P50416); Long-chain fatty acid transport protein 1 (SLC27A1, Q6PCB7); Mitochondrial carnitine/acylcarnitine carrier protein (SLC25A20, O43772); Long-chain-fatty-acid--CoA ligase 1 (ACSL1, P33121); Acetyl-CoA carboxylase 1 (ACACA, Q13085); Malonyl-CoA decarboxylase, mitochondrial (MLYCD, O95822); Carnitine O-palmitoyltransferase 2, mitochondrial (CPT2, P23786); Carnitine O-acetyltransferase (CRAT, P43155); Transporter

Genes in the diagram
SLC22A5

Compounds and other labels in the diagram
Acetyl-CoA; Adenosine monophosphate; Adenosine triphosphate; Biotin; Carbon dioxide; Coenzyme A; Fatty Acids; L-Acetylcarnitine; L-Carnitine; Magnesium; Malonyl-CoA; Manganese; Pyrophosphate

References
PMID 1607358, PMID 8584017, PMID 14702039, PMID 12189492, PMID 7892212

Pathway: Acylcarnitine 15-Methylhenicosanoylcarnitine (SMP0123740, PW125196)